superpathway of purine nucleotides de novo biosynthesis I

Organism: Camellia sinensis
Source: TeaCyc enzyme list, placed on PMN pathways by enzyme name (computationally predicted pathway/genome database)

Identifier: PWY-841
Synonyms: purine biosynthesis 2
Pathway class: Purine Nucleotide De Novo Biosynthesis
Sub-pathways: guanosine deoxyribonucleotides de novo biosynthesis I; guanosine ribonucleotides de novo biosynthesis; adenosine ribonucleotides de novo biosynthesis; inosine-5'-phosphate biosynthesis II; 5-aminoimidazole ribonucleotide biosynthesis I
Linked pathways: glycine -> glycine biosynthesis I
Evidence in the reference record: computational

Summary (from the reference record of this pathway):
Purine nucleotides participate in many aspects of cellular metabolism including the structure of DNA and RNA, serving as enzyme cofactors, functioning in cellular signaling, acting as phosphate group donors, and generating cellular energy. Maintenance of the proper balance of intracellular pools of these nucleotides is critical to normal function. This occurs through a combination of de novo biosynthesis and salvage pathways for pre-existing purine bases, nucleosides and nucleotides. The de novo biosynthetic pathway for purine nucleotides is highly conserved among organisms, but its regulation and the organization of the genes encoding the enzymes vary. This fourteen step pathway contains ten steps that branch at IMP to form AMP and GMP, each in two steps. Regulation of the pathway has been well studied in microbes such as Escherichia coli, Bacillus subtilis and Saccharomyces cerevisiae, but little is known about its regulation in higher eukaryotes (metazoa and plants [PMID 8938402]). The pathway appears to vary in archaea [PMID 9150241]. Some organisms, such as the mycoplasmas, do not biosynthesize purine and pyrimidine bases de novo and must rely on salvage pathways [PMID 11737647]. In Saccharomyces cerevisiae regulation of the pathway occurs at both the enzyme level as shown in this pathway, and at the genetic level. For example, at the genetic level positive-acting regulatory proteins Bas1 and Pho2 and biosynthetic intermediates 5'-phosphoribosyl-4-(N-succinocarboxamide)-5-aminoimidazole and/or 5-amino-1-(5-phospho-D-ribosyl)imidazole-4-carboxamide are required to derepress ADE gene expression. Reviewed in [PMID 17052198] and [PMID 1574589].

Reaction steps:
[5-aminoimidazole ribonucleotide biosynthesis I]
1. 5-phospho-α-D-ribose 1-diphosphate + L-glutamine + H2O => 5-phospho-β-D-ribosylamine + diphosphate + L-glutamate (EC 2.4.2.14; PRPPAMIDOTRANS-RXN)
   enzyme: amidophosphoribosyltransferase, encoded by CSS0024963, CSS0026508, CSS0045438, CSS0013842
2. 5-phospho-β-D-ribosylamine + ATP + glycine => H+ + ADP + phosphate + N1-(5-phospho-β-D-ribosyl)glycinamide (EC 6.3.4.13; GLYRIBONUCSYN-RXN)
   no enzyme is linked to this step in the database
3. an N10-formyltetrahydrofolate + N1-(5-phospho-β-D-ribosyl)glycinamide => a tetrahydrofolate + N2-formyl-N1-(5-phospho-β-D-ribosyl)glycinamide + H+ (EC 2.1.2.2; GART-RXN)
   enzyme: phosphoribosylglycinamide formyltransferase, encoded by CSS0028564
4. ATP + N2-formyl-N1-(5-phospho-β-D-ribosyl)glycinamide + L-glutamine + H2O => H+ + L-glutamate + ADP + phosphate + 2-(formamido)-N1-(5-phospho-β-D-ribosyl)acetamidine (EC 6.3.5.3; FGAMSYN-RXN)
   enzyme: phosphoribosylformylglycinamide synthetase, encoded by CSS0027778, CSS0047277
5. ATP + 2-(formamido)-N1-(5-phospho-β-D-ribosyl)acetamidine => H+ + ADP + phosphate + 5-amino-1-(5-phospho-β-D-ribosyl)imidazole (EC 6.3.3.1; AIRS-RXN)
   enzyme: phosphoribosylformylglycinamide cyclo-ligase, encoded by CSS0042611, CSS0004103, CSS0028730, CSS0047504
[inosine-5'-phosphate biosynthesis II]
6. 5-amino-1-(5-phospho-β-D-ribosyl)imidazole + CO2 <=> 2 H+ + 5-amino-1-(5-phospho-D-ribosyl)imidazole-4-carboxylate (EC 4.1.1.21; AIRCARBOXY-RXN)
   enzyme: phosphoribosylaminoimidazole carboxylase, encoded by CSS0027773, CSS0009274, CSS0035771, CSS0017783, CSS0018975
7. ATP + 5-amino-1-(5-phospho-D-ribosyl)imidazole-4-carboxylate + L-aspartate => H+ + ADP + phosphate + 5'-phosphoribosyl-4-(N-succinocarboxamide)-5-aminoimidazole (EC 6.3.2.6; SAICARSYN-RXN)
   enzyme: phosphoribosylaminoimidazole-succinocarboxamide synthase, encoded by CSS0005507, CSS0046210
8. 5'-phosphoribosyl-4-(N-succinocarboxamide)-5-aminoimidazole => fumarate + 5-amino-1-(5-phospho-D-ribosyl)imidazole-4-carboxamide (EC 4.3.2.2; AICARSYN-RXN)
   enzyme: 5'-phosphoribosyl-4-(N-succinocarboxamide)-5-aminoimidazole lyase, encoded by CSS0022977, CSS0044344, CSS0009728, CSS0010540
9. an N10-formyltetrahydrofolate + 5-amino-1-(5-phospho-D-ribosyl)imidazole-4-carboxamide => a tetrahydrofolate + 5-formamido-1-(5-phospho-D-ribosyl)-imidazole-4-carboxamide (EC 2.1.2.3; AICARTRANSFORM-RXN)
   enzyme: AICAR transformylase, encoded by CSS0018694
10. 5-formamido-1-(5-phospho-D-ribosyl)-imidazole-4-carboxamide => IMP + H2O (EC 3.5.4.10; IMPCYCLOHYDROLASE-RXN)
   enzyme: IMP cyclohydrolase, encoded by CSS0018694
[guanosine ribonucleotides de novo biosynthesis]
11. IMP + H2O + NAD+ <=> XMP + NADH + H+ (EC 1.1.1.205; IMP-DEHYDROG-RXN)
   enzyme: inosine 5'-monophosphate dehydrogenase, encoded by CSS0025898, CSS0006105, CSS0007137, CSS0010168, CSS0030196
12. XMP + H2O + L-glutamine + ATP => 2 H+ + L-glutamate + GMP + diphosphate + AMP (EC 6.3.5.2; GMP-SYN-GLUT-RXN)
   enzyme: xanthosine-5'-phosphate:L-glutamine amido-ligase (AMP-forming), encoded by CSS0007959, CSS0014359
13. ATP + GMP <=> ADP + GDP (EC 2.7.4.8; GUANYL-KIN-RXN)
   enzyme: guanylate kinase, encoded by CSS0003950, CSS0026299, CSS0011749
14. ATP + GDP => ADP + GTP (EC 2.7.4.6; GDPKIN-RXN)
   no enzyme is linked to this step in the database
[guanosine deoxyribonucleotides de novo biosynthesis I]
15. GDP + a reduced thioredoxin => dGDP + an oxidized thioredoxin + H2O (EC 1.17.4.1; GDPREDUCT-RXN)
   enzyme: ribonucleoside-diphosphate reductase, encoded by CSS0000553, CSS0002003, CSS0025256, CSS0025674, CSS0025758, CSS0025980, CSS0026006, CSS0006254, CSS0006594, CSS0009289, CSS0029381, CSS0012389, CSS0031452, CSS0032073, CSS0033966, CSS0040247
16. ATP + dGDP => ADP + dGTP (EC 2.7.4.6; DGDPKIN-RXN)
   no enzyme is linked to this step in the database
[adenosine ribonucleotides de novo biosynthesis]
17. L-aspartate + IMP + GTP => adenylosuccinate + phosphate + GDP + 2 H+ (EC 6.3.4.4; ADENYLOSUCCINATE-SYNTHASE-RXN)
   enzyme: adenylosuccinate synthetase, encoded by CSS0041583, CSS0005294, CSS0007672, CSS0009576, CSS0029566, CSS0011959, CSS0012323, CSS0049734, CSS0037219, CSS0039378
18. adenylosuccinate => AMP + fumarate (EC 4.3.2.2; AMPSYN-RXN)
   enzyme: adenylosuccinate lyase, encoded by CSS0022977, CSS0044344, CSS0009728, CSS0010540
19. ATP + AMP <=> 2 ADP (EC 2.7.4.3; ADENYL-KIN-RXN)
   enzyme: adenylate kinase, encoded by CSS0020405, CSS0021261, CSS0042717, CSS0043089, CSS0044242, CSS0003159, CSS0025233, CSS0026722, CSS0028951, CSS0029501, CSS0029900, CSS0011435, CSS0049684, CSS0050096, CSS0037904, CSS0016658, CSS0016897, CSS0038544, CSS0039105
[adenosine deoxyribonucleotides de novo biosynthesis I]
20. ADP + a reduced thioredoxin => dADP + an oxidized thioredoxin + H2O (EC 1.17.4.1; ADPREDUCT-RXN)
21. ATP + dADP => ADP + dATP (EC 2.7.4.6; DADPKIN-RXN)
   no enzyme is linked to this step in the database

Genes (78): CSS0024963, CSS0026508, CSS0045438, CSS0013842, CSS0028564, CSS0027778, CSS0047277, CSS0042611, CSS0004103, CSS0028730, CSS0047504, CSS0027773, CSS0009274, CSS0035771, CSS0017783, CSS0018975, CSS0005507, CSS0046210, CSS0022977, CSS0044344, CSS0009728, CSS0010540, CSS0018694, CSS0025898, CSS0006105, CSS0007137, CSS0010168, CSS0030196, CSS0007959, CSS0014359, CSS0003950, CSS0026299, CSS0011749, CSS0000553, CSS0002003, CSS0025256, CSS0025674, CSS0025758, CSS0025980, CSS0026006, CSS0006254, CSS0006594, CSS0009289, CSS0029381, CSS0012389, CSS0031452, CSS0032073, CSS0033966, CSS0040247, CSS0041583, CSS0005294, CSS0007672, CSS0009576, CSS0029566, CSS0011959, CSS0012323, CSS0049734, CSS0037219, CSS0039378, CSS0020405, CSS0021261, CSS0042717, CSS0043089, CSS0044242, CSS0003159, CSS0025233, CSS0026722, CSS0028951, CSS0029501, CSS0029900, CSS0011435, CSS0049684, CSS0050096, CSS0037904, CSS0016658, CSS0016897, CSS0038544, CSS0039105
